Fatty Acid Metabolism in Shimazuella kribbensis DSM 45090
Subsystem of EMBL GEMs Shimazuella kribbensis DSM 45090, a genome-scale metabolic model of Shimazuella kribbensis DSM 45090. It holds 5 reactions and 1 gene.
The model file names no subsystems; reactions are grouped by the subsystem or pathway that their identifiers have in BiGG, VMH, KEGG or MetaCyc, so a group may be only a fragment of its pathway.

- H+ + NADPH + O2 + Stearoyl-CoA (n-C18:0CoA) → 2 H2O + NADP+ + Octadecenoyl-CoA (n-C18:1CoA) in the cytosol. Stearoyl CoA desaturase  n C180CoA   n C181CoA (EC 1.14.19.1), no gene assigned.
- ATP + 8 CoA + 7 FAD + 7 H2O + Hexadecanoate (n-C16:0) + 7 NAD+ → 8 Acetyl-CoA + AMP + 7 FADH2 + 7 H+ + 7 NADH + Diphosphate in the cytosol. Fatty acid oxidation (n-C16:0), no gene assigned.
- 3 H+ + Malonyl-CoA + 2 NADPH + Octanoate (n-C8:0) → CO2 + CoA + Decanoate (n-C10:0) + H2O + 2 NADP+ in the cytosol. Fatty acid synthase  n C100 (EC 2.3.1.85), no gene assigned.
- 3 H+ + Malonyl-CoA + 2 NADPH + Octadecanoate (n-C18:0) → CO2 + CoA + H2O + 2 NADP+ + Arachidic acid in the cytosol. FAS200, no gene assigned.
- H+ + Malonyl-CoA → Acetyl-CoA + CO2 in the cytosol. Malonyl-CoA Decarboxylase cytoplasmic (EC 4.1.1.9), encoded by WP_028775959.1.